Cell cycle organisation > mitosis and meiosis > meiotic recombination > meiotic crossover > class I interference-sensitive crossover pathway > SHOC1-PTD heterodimer
Aegilops tauschii, MapMan bin assignment (PLAZA 5.0)

Identifier: 13.3.5.5.1.4
Parent bin: Cell cycle organisation > mitosis and meiosis > meiotic recombination > meiotic crossover > class I interference-sensitive crossover pathway
Child terms with annotated genes: Cell cycle organisation > mitosis and meiosis > meiotic recombination > meiotic crossover > class I interference-sensitive crossover pathway > SHOC1-PTD heterodimer > component PTD (1); Cell cycle organisation > mitosis and meiosis > meiotic recombination > meiotic crossover > class I interference-sensitive crossover pathway > SHOC1-PTD heterodimer > endonuclease component SHOC1/ZIP2 (2)

Cell cycle organisation > mitosis and meiosis > meiotic recombination > meiotic crossover > class I interference-sensitive crossover pathway > SHOC1-PTD heterodimer > component PTD (1):
AET2Gv20152500

Cell cycle organisation > mitosis and meiosis > meiotic recombination > meiotic crossover > class I interference-sensitive crossover pathway > SHOC1-PTD heterodimer > endonuclease component SHOC1/ZIP2 (2):
- AET4Gv20229300
- AET6Gv20620800
